Organism: Sus scrofa

Inferred computationally, by protein orthology, from the curated human pathway; names of forms and residue numbers follow that pathway's proteins.

Steps in order:

1. IKKbeta is activated
Inputs: NGF ligand:p75NTR:Phospho-IRAK1:TRAF6:p62:IKK-beta [plasma membrane] + 4 ATP [cytosol]
Outputs: 4 ADP [cytosol] + NGF ligand:p75NTR:Phospho-IRAK1:TRAF6:p62:Phospho-IKK-beta [plasma membrane]
Catalyst: NGF ligand:p75NTR:Phospho-IRAK1:TRAF6:p62:IKK-beta [plasma membrane], protein serine/threonine kinase activity (active unit: PRKCI) (EC 2.7.11.-)
Where:
  NGF ligand:p75NTR:Phospho-IRAK1:TRAF6:p62:IKK-beta = complex of IKBKB dimer, NGF ligand:p75NTR:Phospho-IRAK1:TRAF6:p62
  IKBKB dimer = complex of 2 IKBKB
  NGF ligand:p75NTR:Phospho-IRAK1:TRAF6:p62 = complex of NGF ligand:p75NTR:Phospho-IRAK1:TRAF6, SQSTM1
  NGF ligand:p75NTR:Phospho-IRAK1:TRAF6 = complex of TRAF6, p-S,T-IRAK1, mature NGF homodimer:p75NTR
  p-S,T-IRAK1: with O-phospho-L-serine, O-phospho-L-threonine
  mature NGF homodimer:p75NTR = complex of mature beta-NGF homodimer, NGFR
  mature beta-NGF homodimer = complex of 2 NGF
  NGF ligand:p75NTR:Phospho-IRAK1:TRAF6:p62:Phospho-IKK-beta = complex of TRAF6, Phospho-IKK-beta homdimer, p-S,T-IRAK1, SQSTM1, mature NGF homodimer:p75NTR
  Phospho-IKK-beta homdimer = complex of 2 phospho-IKBKB
  phospho-IKBKB: with O-phospho-L-serine at 177, O-phospho-L-serine at 181
Evidence (PubMed): 10022904
Follows, from another pathway: IKK-beta is recruited
Followed by: step 2

2. IKKbeta phosphorylates IkB causing NF-kB to dissociate
Inputs: 2 ATP + IkB(alpha):NF-kB complex
Outputs: 2 ADP + NFKB1(1-433):RELA + phospho-NFKBIA {O-phospho-L-serine at 32, O-phospho-L-serine at 36}
Compartment: cytosol
Catalyst: NGF ligand:p75NTR:Phospho-IRAK1:TRAF6:p62:Phospho-IKK-beta [plasma membrane], protein serine/threonine kinase activity (active unit: Phospho-IKK-beta homdimer) (EC 2.7.11.-)
Where:
  IkB(alpha):NF-kB complex = complex of NFKBIA, NFKB1(1-433):RELA
  NFKB1(1-433):RELA = complex of NFKB1(1-433), RELA
Evidence (PubMed): 9252186
Followed by: step 4, step 3

3. IkB is ubiquitinated and degraded
Inputs: ubiquitin + phospho-NFKBIA {O-phospho-L-serine at 32, O-phospho-L-serine at 36}
Outputs: Ubiquitinated phospho-IkB
Compartment: cytosol
Where:
  ubiquitin = any of RPS27A(1-76), UBA52(1-76), UBC(1-76)
  Ubiquitinated phospho-IkB = complex of ubiquitin, phospho-NFKBIA {O-phospho-L-serine at 32, O-phospho-L-serine at 36}
Evidence (PubMed): 8550590

4. NF-kB migrates to the nucleus and turns on transcription
Inputs: NFKB1(1-433):RELA [cytosol]
Outputs: NFKB1(1-433):RELA [nucleoplasm]
Evidence (PubMed): 15496460
Follows, from another pathway: p-S177,S181-IKKB:IKKA:pUb-NEMO phosphorylates IkB-alpha:NF-kB

Members (12): IKBKB, IRAK1, NFKB1, NFKBIA, NGF, NGFR, RELA, RPS27A, SQSTM1, TRAF6, UBA52, UBC

Name of the pathway: NF-kB is activated and signals survival
Reactome R-SSC-209560

Parent pathway: p75NTR signals via NF-kB

Evidence (PubMed): 16187223